Methionine and cysteine metabolism in Lactobacillus brevis KB290
Subsystem of AGORA2 Lactobacillus brevis KB290, a genome-scale metabolic model of Lactobacillus brevis KB290, version 2.01. It holds 8 reactions and 13 genes.
Reactions are grouped by the subsystem they have in other AGORA2 strains.

reaction | equation | compartment | EC | gene rule | PMID
Adenosylhomocysteinase | S-Adenosyl-L-homocysteine + H2O <=> Adenosine + L-homocysteine | cytoplasm | 3.3.1.1 | LVISKB_RS05250 or WP_015473669.1 or WP_041815804.1 | -
5 methyltetrahydropteroyltriglutamate homocysteine S methyltransferase | 5 Methyltetrahydropteroyltri L glutamate + L-homocysteine => L-methionine + Tetrahydropteroyltri L glutamate | cytoplasm | 2.1.1.14 | 1001583.3.258_20.peg | -
Methionine Adenosyltransferase | ATP + H2O + L-methionine => S-Adenosyl-L-methionine + phosphate + Diphosphate | cytoplasm | 2.5.1.6 | LVISKB_RS07280 | -
L-methionine-S-oxide reductase, reversible | L-Methionine Sulfoxide + Reduced thioredoxin <=> H2O + L-methionine + Oxidized thioredoxin | cytoplasm | 1.8.4.13, 1.8.4.14 | LVISKB_RS05780 | -
S-adenosylhomocysteine nucleosidase reversible | S-Adenosyl-L-homocysteine + H2O <=> Adenine + S-Ribosyl-L-homocysteine | cytoplasm | 3.2.2.9 | LVISKB_RS06850 and LVISKB_RS06850 | -
S-ribosylhomocysteine cleavage enzyme | S-Ribosyl-L-homocysteine => 4,5-dihydroxy-2,3-pentanedione + L-homocysteine | cytoplasm | 4.4.1.21 | LVISKB_RS01665 | -
3-Mercaptolactate:NAD+ Oxidoreductase | 3-Mercaptolactate + NAD+ <=> H+ + 3-mercaptopyruvate + NADH | cytoplasm | 1.1.1.27 | LVISKB_RS02570 or DQN51_RS02765 or LVISKB_RS06695 | -
Serine acetyltransferase (EC 2.3.1.30) | Acetyl-CoA + L-serine => O-Acetyl-L-serine + CoA | cytoplasm | 2.3.1.30 | 1001583.3.2301_4.peg or 1001583.3.46_2.peg | -